Organism: Dictyostelium discoideum

Inferred computationally, by protein orthology, from the curated human pathway; names of forms and residue numbers follow that pathway's proteins.

Steps, following the curated links (steps without a link are placed after those that make their inputs):

1. Frataxin binds iron
4 Fe2+ + FXN:ISD11:NFS1:ISCU => 2 Iron:FXN:NFS1:ISD11:ISCU
Compartment: mitochondrial matrix
Catalyst: FXN:ISD11:NFS1:ISCU, ferrous iron binding (active unit: FXN(81-210))
Where:
  FXN:ISD11:NFS1:ISCU = complex of 2 PXLP-K258-NFS1-1 (nfs1), 2 FXN(81-210), 2 ISCU-1 (DDB_G0283003), 2 LYRM4
  PXLP-K258-NFS1-1 (nfs1): with N6-pyridoxal phosphate-L-lysine at 258
  2 Iron:FXN:NFS1:ISD11:ISCU = complex of 2 PXLP-K258-NFS1-1 (nfs1), 2 ISCU-1 (DDB_G0283003), 2 LYRM4, 2 2 Iron:FXN
  2 Iron:FXN = complex of 2 Fe2+, FXN(81-210)
PMID: 18425540, 20522547, 21298097, 12785837, 20873749, 11823441, 21776984, 15509595
Followed by: step 2

2. FXN:NFS1:ISD11:ISCU assembles 2Fe-2S iron-sulfur cluster
4 Reduced Ferredoxin + 4 L-Cys + 2 Iron:FXN:NFS1:ISD11:ISCU => 4 L-Ala + 4 Oxidized Ferredoxin + FXN:NFS1:ISD11:ISCU:2Fe-2S Cluster
Compartment: mitochondrial matrix
Catalyst: 2 Iron:FXN:NFS1:ISD11:ISCU, cysteine desulfurase activity (active unit: PXLP-K258-NFS1-1 (nfs1)) (EC 2.8.1.7)
Activated by: Reduced Ferredoxin
Where:
  Reduced Ferredoxin = any of FDX1 (red.), FDX2 (reduced)
  FDX1 (red.) = complex of FDX1 (DDB_G0267486), (2Fe-2S)(1+)
  (2Fe-2S)(1+) = di-mu-sulfido-diiron(1+)
  FDX2 (reduced) = complex of (2Fe-2S)(1+), FDX2 (DDB_G0267486)
  L-Cys = L-cysteine zwitterion
  L-Ala = L-alanine zwitterion
  Oxidized Ferredoxin = any of FDX1 (ox.), FDX2 (oxidized)
  FDX1 (ox.) = complex of FDX1 (DDB_G0267486), (2Fe-2S)2+
  (2Fe-2S)2+ = di-mu-sulfido-diiron(2+)
  FDX2 (oxidized) = complex of FDX2 (DDB_G0267486), (2Fe-2S)2+
  FXN:NFS1:ISD11:ISCU:2Fe-2S Cluster = complex of 2 PXLP-K258-NFS1-1 (nfs1), 2 2Fe-2S cluster, 2 FXN(81-210), 2 ISCU-1 (DDB_G0283003), 2 LYRM4
  2Fe-2S cluster = di-mu-sulfido-diiron(0)
PMID: 12785837, 19454487, 22077971, 26016518, 17331979, 12886008, 28001042, 26016389, 12970193, 15952888, 10639125, 21944046, 22511353, 18339629, 18319250, 20873749, 22306468, 12947415, 22352884, 16847322, 22101253
Follows, from another pathway: FDXR transfers electrons to FDX1,2 (FDX1L)

3. Formation of 4Fe-4S cluster on ISCA1:ISCA2
2 GLRX5:2Fe-2S + ISCA1:ISCA2 => ISCA1:ISCA2:4Fe-4S + 2 GLRX5 (grx5)
Compartment: mitochondrial matrix
Catalyst: ISCA1:ISCA2, iron-sulfur transferase activity
Activated by: HSCB (DDB_G0280889)
Where:
  GLRX5:2Fe-2S = complex of 2Fe-2S cluster, GLRX5 (grx5)
  ISCA1:ISCA2 = complex of ISCA2, ISCA1
  ISCA1:ISCA2:4Fe-4S = complex of ISCA1:ISCA2, 4Fe-4S cluster
  4Fe-4S cluster = tetra-mu3-sulfido-tetrairon
PMID: 27989128, 25347204, 24733926, 20668094, 21987576, 22323289

Genes (sub-pathways included) (10): DDB_G0267486, DDB_G0280889, DDB_G0283003, fdxr, fxn, grx5, isca1, isca2, lyrm4, nfs1

Name of the pathway: Mitochondrial iron-sulfur cluster biogenesis
Reactome R-DDI-1362409; GO: iron-sulfur cluster assembly (GO:0016226)

Parent pathway: Metabolism
Child pathways:
- Electron transport from NADPH to Ferredoxin

PMID: 22382365, 20522547, 23906713, 19021507, 20873749, 19675643, 22609301, 20060739